L-proline biosynthesis in Neotoma lepida

Class: Amino-acid biosynthesis. Proteins placed by automatic annotation (unreviewed entries).

Sub-pathway: L-proline from L-glutamate 5-semialdehyde
Step 1 of 1: pyrroline-5-carboxylate reductase (EC 1.5.1.2). Genes: A6R68_00477 (A0A1A6GZF9), A6R68_16893 (A0A1A6HEG6)
  L-proline + NAD(+) = (S)-1-pyrroline-5-carboxylate + NADH + 2 H(+) [RHEA:14105]
  L-proline + NADP(+) = (S)-1-pyrroline-5-carboxylate + NADPH + 2 H(+) [RHEA:14109]
Step 1 of 1: pyrroline-5-carboxylate reductase (EC 1.5.1.2). Genes: A6R68_08650 (A0A1A6G205)
  L-proline + NADP(+) = (S)-1-pyrroline-5-carboxylate + NADPH + 2 H(+) [RHEA:14109]
  L-proline + NAD(+) = (S)-1-pyrroline-5-carboxylate + NADH + 2 H(+) [RHEA:14105]
